# Cell cycle organisation > mitosis and meiosis > meiotic recombination > meiotic crossover > RTR Holliday junction dissolution complex > helicase component RecQ4A

Organism: Chara braunii
Source: MapMan bin assignment (PLAZA 5.0)

Genes assigned to this bin (1):
- CBR_g34731

Identifier: 13.3.5.5.3.1
Parent bin: Cell cycle organisation > mitosis and meiosis > meiotic recombination > meiotic crossover > RTR Holliday junction dissolution complex
